Molybdopterin biosynthesis in Tenacibaculum holothuriorum

Class: Cofactor biosynthesis. Proteins placed by automatic annotation (unreviewed entries).

Member: molybdopterin molybdotransferase (EC 2.10.1.1). Genes: WH52_13410 (A0A1Y2P9C9)
  adenylyl-molybdopterin + molybdate = Mo-molybdopterin + AMP + H(+) [RHEA:35047]
Member: cyclic pyranopterin monophosphate synthase (EC 4.6.1.17). Genes: WH52_13400 (A0A1Y2P9D4)
  (8S)-3',8-cyclo-7,8-dihydroguanosine 5'-triphosphate = cyclic pyranopterin phosphate + diphosphate [RHEA:49580]
Other members. Genes: WH52_12795 (A0A1Y2PBG5)
